Nitrogen metabolism - Bremerella volcania
KEGG pathway bvo00910
Organism: Bremerella volcania (Prokaryotes > Bacteria > Planctomycetota > Bremerella)
Projected from a reference pathway through KEGG orthologs, so not all of it need apply to this organism.
Class: Metabolism > Energy metabolism

## Dissimilatory nitrate reduction, nitrate => ammonia (module M00530, partly present)
1) Nitrate => Nitrite. Reaction R00798 or R09497 or R03071. No gene is listed for this step.
2) Nitrite => Ammonia. Ammonia + 3 NAD+ + 2 H2O <=> Nitrite + 3 NADH + 3 H+ (R00787, EC 1.7.1.15). Catalysed by nitrite reductase (NADH) large subunit: nasD_1 (Pan97_18050). Alternatively: Ammonia + 2 H2O + 6 Ferricytochrome c <=> Nitrite + 6 Ferrocytochrome c + 6 H+ (R05712, EC 1.7.2.2). Catalysed by nitrite reductase (cytochrome c-552): nrfA (Pan97_31330); cytochrome c nitrite reductase small subunit: nrfH (Pan97_31340).

## Further reactions
* Ammonia => L-Glutamine. ATP + L-Glutamate + Ammonia <=> ADP + Orthophosphate + L-Glutamine (R00253, EC 6.3.1.2). Catalysed by glutamine synthetase: glnA_1 (Pan97_05700), glnA_2 (Pan97_23960), glnA_3 (Pan97_44650).
* L-Glutamate <=> Ammonia. L-Glutamate + NAD+ + H2O <=> 2-Oxoglutarate + Ammonia + NADH + H+ (R00243, EC 1.4.1.3). Catalysed by glutamate dehydrogenase (NAD(P)+): gdhA_1 (Pan97_26960).
* L-Glutamate <=> Ammonia. L-Glutamate + NADP+ + H2O <=> 2-Oxoglutarate + Ammonia + NADPH + H+ (R00248, EC 1.4.1.13, 1.4.1.3, 1.4.1.4). Catalysed by glutamate dehydrogenase (NAD(P)+): gdhA_1; glutamate dehydrogenase (NADP+): gdhA_2 (Pan97_47080); glutamate synthase (NADPH) large chain: gltB_2 (Pan97_50660); glutamate synthase (NADPH) small chain: gltB_1 (Pan97_50650).
* L-Glutamine => L-Glutamate. 2 L-Glutamate + NADP+ <=> L-Glutamine + 2-Oxoglutarate + NADPH + H+ (R00114, EC 1.4.1.13). Catalysed by glutamate synthase (NADPH) large chain: gltB_2; glutamate synthase (NADPH) small chain: gltB_1.
* CO2 => HCO3-. HCO3- + H+ <=> CO2 + H2O (R10092, EC 4.2.1.1). Catalysed by carbonic anhydrase: icfA (Pan97_07020), cynT_1 (Pan97_07070), cynT_2 (Pan97_33500).

## Other genes on the map
* nrtA (Pan97_32700): Nitrate transport protein NrtA precursor [K15576]
* cmpB (Pan97_32710): Bicarbonate transport system permease protein CmpB [K15577]
* cmpD_1 (Pan97_32720): Bicarbonate transport ATP-binding protein CmpD [K15578; EC 7.3.2.4]
* cmpD_2 (Pan97_32730): Bicarbonate transport ATP-binding protein CmpD [K15579]
